Protein glycosylation in Streptococcus acidominimus

Class: Protein modification. Proteins placed by automatic annotation (unreviewed entries).

Member. Genes: gtfA (BU200_08185, A0A1Q8EBV2)
  L-seryl-[protein] + UDP-N-acetyl-alpha-D-glucosamine = 3-O-[N-acetyl-alpha-D-glucosaminyl]-L-seryl-[protein] + UDP + H(+) [RHEA:59872]
Other members. Genes: gtfB (BU200_08180, A0A1Q8EBX8), gtf3 (BU200_03240, A0A1Q8EEI9)
